Cucsa.273460 targets
Cucumis sativus, PlantRegMap

Method: promoter scan with the factor's binding motif, no further support

Genes with the motif in their promoter (436):
Cucsa.002960, Cucsa.002980, Cucsa.003220, Cucsa.004530, Cucsa.005260, Cucsa.007240, Cucsa.009250, Cucsa.010980, Cucsa.011410, Cucsa.011740, Cucsa.011850, Cucsa.012480, Cucsa.018430, Cucsa.020770, Cucsa.023750, Cucsa.025170, Cucsa.029430, Cucsa.031240.1, Cucsa.031650, Cucsa.032770, Cucsa.032890, Cucsa.032960, Cucsa.034650, Cucsa.034830, Cucsa.036150,
Cucsa.040320, Cucsa.040650, Cucsa.041980, Cucsa.042760, Cucsa.043500, Cucsa.043550, Cucsa.043610, Cucsa.044570, Cucsa.045730, Cucsa.045740, Cucsa.045840, Cucsa.046770, Cucsa.046970, Cucsa.047570, Cucsa.048250, Cucsa.051220, Cucsa.052720, Cucsa.053400, Cucsa.053440, Cucsa.054270, Cucsa.054680, Cucsa.056090, Cucsa.057690, Cucsa.058440, Cucsa.058600,
Cucsa.059060, Cucsa.062930, Cucsa.063640, Cucsa.066290, Cucsa.066350, Cucsa.066440, Cucsa.067240, Cucsa.068360, Cucsa.069190, Cucsa.069240, Cucsa.069320, Cucsa.069370, Cucsa.073340, Cucsa.074600, Cucsa.074610, Cucsa.075290, Cucsa.075530, Cucsa.075840, Cucsa.076410, Cucsa.077040, Cucsa.077690, Cucsa.078040, Cucsa.079160, Cucsa.079370, Cucsa.079490,
Cucsa.084860, Cucsa.085920, Cucsa.086650, Cucsa.087710, Cucsa.090190, Cucsa.091040, Cucsa.091470, Cucsa.091660, Cucsa.092220, Cucsa.092320, Cucsa.093420, Cucsa.093780, Cucsa.094990, Cucsa.095220, Cucsa.096140, Cucsa.097880, Cucsa.098130, Cucsa.098270, Cucsa.098310, Cucsa.099200, Cucsa.099820, Cucsa.101080, Cucsa.101480, Cucsa.101980, Cucsa.102260,
Cucsa.102430, Cucsa.102830, Cucsa.102870, Cucsa.102930, Cucsa.104020, Cucsa.104550, Cucsa.104610, Cucsa.104620, Cucsa.104660, Cucsa.106100, Cucsa.106640, Cucsa.106920, Cucsa.108550, Cucsa.109280, Cucsa.109500.1, Cucsa.109930, Cucsa.109990, Cucsa.111930, Cucsa.112110, Cucsa.112480, Cucsa.112540, Cucsa.112810, Cucsa.112930, Cucsa.113100, Cucsa.113140,
Cucsa.116160, Cucsa.116310, Cucsa.116550, Cucsa.116630, Cucsa.116640, Cucsa.118490, Cucsa.119310, Cucsa.119350, Cucsa.119580, Cucsa.119940, Cucsa.120750, Cucsa.121410, Cucsa.121560, Cucsa.121650, Cucsa.121740, Cucsa.122990, Cucsa.123680, Cucsa.124180, Cucsa.124600, Cucsa.125310, Cucsa.125760, Cucsa.126000, Cucsa.126540, Cucsa.126820, Cucsa.127390,
Cucsa.128260, Cucsa.130460, Cucsa.132210, Cucsa.135200, Cucsa.136020, Cucsa.136070, Cucsa.136250, Cucsa.136260, Cucsa.136470, Cucsa.136640, Cucsa.136700, Cucsa.137700, Cucsa.137710, Cucsa.139320, Cucsa.139800, Cucsa.140570, Cucsa.142170, Cucsa.142930, Cucsa.143260, Cucsa.147000, Cucsa.147760, Cucsa.149750, Cucsa.149900, Cucsa.150070, Cucsa.151920,
Cucsa.152670, Cucsa.152920, Cucsa.152970, Cucsa.153270, Cucsa.154520, Cucsa.156050, Cucsa.156970, Cucsa.157060, Cucsa.157970, Cucsa.158120, Cucsa.158130, Cucsa.158670, Cucsa.159020, Cucsa.159070, Cucsa.159930, Cucsa.160580, Cucsa.162090, Cucsa.162470, Cucsa.162670, Cucsa.163210, Cucsa.163280, Cucsa.165190, Cucsa.166730, Cucsa.167520, Cucsa.168340,
Cucsa.169520, Cucsa.172960, Cucsa.173560, Cucsa.175300, Cucsa.175690, Cucsa.175810, Cucsa.175890, Cucsa.176110, Cucsa.176340, Cucsa.176360, Cucsa.176670, Cucsa.176710, Cucsa.178940, Cucsa.179030, Cucsa.179890, Cucsa.180700, Cucsa.184050, Cucsa.186150, Cucsa.189420, Cucsa.191660, Cucsa.192300, Cucsa.192310, Cucsa.192360, Cucsa.192480, Cucsa.192490,
Cucsa.193070, Cucsa.194390, Cucsa.195180, Cucsa.195660, Cucsa.196000, Cucsa.196290, Cucsa.196900, Cucsa.197490, Cucsa.199990, Cucsa.200200, Cucsa.201410, Cucsa.201480, Cucsa.202510, Cucsa.202520, Cucsa.205720, Cucsa.205740, Cucsa.206000, Cucsa.206810, Cucsa.208330, Cucsa.209370, Cucsa.212650, Cucsa.212800, Cucsa.213660, Cucsa.217530, Cucsa.217770,
Cucsa.219520, Cucsa.220020, Cucsa.225470, Cucsa.228150, Cucsa.228200, Cucsa.228210, Cucsa.228400, Cucsa.232300, Cucsa.232340, Cucsa.234140, Cucsa.235580, Cucsa.236580, Cucsa.236970, Cucsa.239490, Cucsa.239620, Cucsa.239880, Cucsa.239950, Cucsa.240500, Cucsa.240730, Cucsa.240980, Cucsa.241180, Cucsa.241460, Cucsa.241540, Cucsa.241650, Cucsa.242720,
Cucsa.244320, Cucsa.245400, Cucsa.245550, Cucsa.247040, Cucsa.248300, Cucsa.248540, Cucsa.248990, Cucsa.250110, Cucsa.250530, Cucsa.252120, Cucsa.252330, Cucsa.252940, Cucsa.254070, Cucsa.254160, Cucsa.254220, Cucsa.254300, Cucsa.254810, Cucsa.254860, Cucsa.256370, Cucsa.257160, Cucsa.257420, Cucsa.258620, Cucsa.258760, Cucsa.258940, Cucsa.259940,
Cucsa.260400, Cucsa.264130, Cucsa.264780, Cucsa.265610, Cucsa.268980, Cucsa.271050, Cucsa.271360, Cucsa.271430, Cucsa.271530, Cucsa.272140, Cucsa.273090, Cucsa.273130, Cucsa.273250, Cucsa.273910, Cucsa.274730, Cucsa.275530, Cucsa.278240, Cucsa.279230, Cucsa.279500, Cucsa.280150, Cucsa.280480, Cucsa.280550, Cucsa.280670, Cucsa.280800, Cucsa.282040,
Cucsa.283060, Cucsa.283080, Cucsa.283340, Cucsa.283540, Cucsa.283650, Cucsa.283770, Cucsa.283880, Cucsa.284760, Cucsa.285340, Cucsa.285860, Cucsa.286260, Cucsa.286550, Cucsa.289000, Cucsa.300740, Cucsa.300870, Cucsa.302180, Cucsa.302380, Cucsa.302900, Cucsa.303770, Cucsa.306850, Cucsa.307260, Cucsa.308000, Cucsa.308420, Cucsa.308640, Cucsa.308940,
Cucsa.309410, Cucsa.309490, Cucsa.309500, Cucsa.310660, Cucsa.311160, Cucsa.313600, Cucsa.314450, Cucsa.316090, Cucsa.316790, Cucsa.316890, Cucsa.317340, Cucsa.319380, Cucsa.319630, Cucsa.321020, Cucsa.321080, Cucsa.321530, Cucsa.322280, Cucsa.322310, Cucsa.322920, Cucsa.323250, Cucsa.327840, Cucsa.328220, Cucsa.331950, Cucsa.333410, Cucsa.337790,
Cucsa.337800, Cucsa.337830, Cucsa.340230, Cucsa.340770, Cucsa.341120, Cucsa.342250, Cucsa.343270, Cucsa.345970, Cucsa.349290, Cucsa.349800, Cucsa.352410, Cucsa.352440, Cucsa.352690, Cucsa.352730, Cucsa.352950, Cucsa.355580, Cucsa.356490, Cucsa.357670, Cucsa.358610, Cucsa.359130, Cucsa.360330, Cucsa.361610, Cucsa.362960, Cucsa.363310, Cucsa.363320,
Cucsa.363760, Cucsa.363900, Cucsa.365670, Cucsa.366490, Cucsa.367920, Cucsa.368920, Cucsa.369490, Cucsa.369500, Cucsa.370530, Cucsa.372040, Cucsa.372050, Cucsa.372790, Cucsa.375290, Cucsa.377860, Cucsa.377930, Cucsa.379700, Cucsa.380550, Cucsa.381800, Cucsa.382110, Cucsa.383880, Cucsa.385260, Cucsa.385270, Cucsa.385570, Cucsa.386000, Cucsa.388210,
Cucsa.388680, Cucsa.392390, Cucsa.392460, Cucsa.392530, Cucsa.394180, Cucsa.394570, Cucsa.395520, Cucsa.395540, Cucsa.396030, Cucsa.396070, Cucsa.397160
